Fatty acid beta-oxidation in Streptomyces griseus subsp. griseus NBRC 13350

Class: Lipid metabolism. Proteins placed by automatic annotation (unreviewed entries).

Member: 3-hydroxyacyl-CoA dehydrogenase (EC 1.1.1.35). Genes: SGR_993 (B1VTX8), SGR_1478 (B1VWI1)
  a (3S)-3-hydroxyacyl-CoA + NAD(+) = a 3-oxoacyl-CoA + NADH + H(+) [RHEA:22432]
